Organism: Hephaestia caeni. Proteins placed by automatic annotation (unreviewed entries).

Sub-pathway: heme A from heme O
Step 1 of 1: heme a synthase (EC 1.17.99.9). Genes: ctaA (DFR49_1527, A0A397PEV5)
  Fe(II)-heme o + 2 A + H2O = Fe(II)-heme a + 2 AH2 [RHEA:63388]

Pathway: heme A biosynthesis (porphyrin-containing compound metabolism) in Hephaestia caeni.
